A KEGG organism pathway
Organism: Leucobacter muris (Prokaryotes > Bacteria > Actinomycetota > Leucobacter)
Genes are placed on KEGG's reference pathway by orthology. The organism may not use every step.
Only part of this genome's gene assignments is listed here.

Reaction sequence 1
1) Acetyl-CoA <=> Acetyl phosphate. Acetyl-CoA + Orthophosphate <=> CoA + Acetyl phosphate (R00230, EC 2.3.1.8). Catalysed by phosphate acetyltransferase: Leucomu_11950.
2) Acetyl phosphate <=> Acetate. ATP + Acetate <=> ADP + Acetyl phosphate (R00315, EC 2.7.2.1). Catalysed by acetate kinase: Leucomu_11945.

Further reactions
* 2-Oxoglutarate + Taurine => L-Glutamate + Sulfoacetaldehyde. Taurine + 2-Oxoglutarate <=> Sulfoacetaldehyde + L-Glutamate (R01684, EC 2.6.1.55). Catalysed by taurine---2-oxoglutarate transaminase: Leucomu_01375.
* Taurine => 5-L-Glutamyl-taurine. (5-L-Glutamyl)-peptide + Taurine <=> Peptide + 5-L-Glutamyl-taurine (R01687, EC 2.3.2.2). Catalysed by gamma-glutamyltranspeptidase / glutathione hydrolase: Leucomu_12695.
* L-Alanine <=> Pyruvate. L-Alanine + NAD+ + H2O <=> Pyruvate + Ammonia + NADH + H+ (R00396, EC 1.4.1.1). Catalysed by alanine dehydrogenase: ald (Leucomu_09800).

The pathway described above: Taurine and hypotaurine metabolism - Leucobacter muris
KEGG pathway leu00430
Class: Metabolism > Metabolism of other amino acids

Modules complete in this genome
* Phosphate acetyltransferase-acetate kinase pathway, acetyl-CoA => acetate (M00579)
